Organism: Athelia psychrophila. Proteins placed by automatic annotation (unreviewed entries).

Other members. Genes: FIBSPDRAFT_815247 (A0A166T0K1)

Pathway: D-erythroascorbate biosynthesis (cofactor biosynthesis) in Athelia psychrophila.
